Pathway: Ribosome - Chelativorans sp. AA-79
KEGG pathway chea03010
Organism: Chelativorans sp. AA-79 (Prokaryotes > Bacteria > Alphaproteobacteria > Chelativorans)
The steps and any description are KEGG's general ones. This genome's genes are matched to them by orthology.
Class: Genetic Information Processing > Translation

Genes
rpsA (PVE73_00605): 30S ribosomal protein S1 [K02945]
rpsB (PVE73_12845): 30S ribosomal protein S2 [K02967]
rpsC (PVE73_13300): 30S ribosomal protein S3 [K02982]
rpsD (PVE73_12310): 30S ribosomal protein S4 [K02986]
rpsE (PVE73_13355): 30S ribosomal protein S5 [K02988]
rpsF (PVE73_16140): 30S ribosomal protein S6 [K02990]
rpsG (PVE73_13250): 30S ribosomal protein S7 [K02992]
rpsH (PVE73_13340): 30S ribosomal protein S8 [K02994]
rpsI (PVE73_12105): 30S ribosomal protein S9 [K02996]
rpsJ (PVE73_13265): 30S ribosomal protein S10 [K02946]
rpsK (PVE73_13385): 30S ribosomal protein S11 [K02948]
rpsL (PVE73_13245): 30S ribosomal protein S12 [K02950]
rpsM (PVE73_13380): 30S ribosomal protein S13 [K02952]
rpsN (PVE73_13335): 30S ribosomal protein S14 [K02954]
rpsO (PVE73_25115): 30S ribosomal protein S15 [K02956]
rpsP (PVE73_01735): 30S ribosomal protein S16 [K02959]
rpsQ (PVE73_13315): 30S ribosomal protein S17 [K02961]
rpsR (PVE73_16145): 30S ribosomal protein S18 [K02963]
rpsS (PVE73_13290): 30S ribosomal protein S19 [K02965]
rpsT (PVE73_25865): 30S ribosomal protein S20 [K02968]
rpsU (PVE73_04410): 30S ribosomal protein S21 [K02970]
rpsU (PVE73_25485): 30S ribosomal protein S21 [K02970]
rplA (PVE73_14510): 50S ribosomal protein L1 [K02863]
rplB (PVE73_13285): 50S ribosomal protein L2 [K02886]
rplC (PVE73_13270): 50S ribosomal protein L3 [K02906]
rplD (PVE73_13275): 50S ribosomal protein L4 [K02926]
rplE (PVE73_13330): 50S ribosomal protein L5 [K02931]
rplF (PVE73_13345): 50S ribosomal protein L6 [K02933]
rplL (PVE73_14500): 50S ribosomal protein L7/L12 [K02935]
rplI (PVE73_16150): 50S ribosomal protein L9 [K02939]
rplJ (PVE73_14505): 50S ribosomal protein L10 [K02864]
rplK (PVE73_14515): 50S ribosomal protein L11 [K02867]
rplM (PVE73_12110): 50S ribosomal protein L13 [K02871]
rplN (PVE73_13320): 50S ribosomal protein L14 [K02874]
rplO (PVE73_13365): 50S ribosomal protein L15 [K02876]
rplP (PVE73_13305): 50S ribosomal protein L16 [K02878]
rplQ (PVE73_13395): 50S ribosomal protein L17 [K02879]
rplR (PVE73_13350): 50S ribosomal protein L18 [K02881]
rplS (PVE73_02045): 50S ribosomal protein L19 [K02884]
rplT (PVE73_18965): 50S ribosomal protein L20 [K02887]
PVE73_02120: 50S ribosomal protein L21 [K02888]
rplV (PVE73_13295): 50S ribosomal protein L22 [K02890]
PVE73_13280: 50S ribosomal protein L23 [K02892]
rplX (PVE73_13325): 50S ribosomal protein L24 [K02895]
PVE73_17595: 50S ribosomal protein L25/general stress protein Ctc [K02897]
rpmA (PVE73_02115): 50S ribosomal protein L27 [K02899]
rpmB (PVE73_03635): 50S ribosomal protein L28 [K02902]
rpmC (PVE73_13310): 50S ribosomal protein L29 [K02904]
rpmD (PVE73_13360): 50S ribosomal protein L30 [K02907]
rpmE (PVE73_03155): 50S ribosomal protein L31 [K02909]
rpmF (PVE73_02430): 50S ribosomal protein L32 [K02911]
rpmG (PVE73_12675): 50S ribosomal protein L33 [K02913]
rpmH (PVE73_20660): 50S ribosomal protein L34 [K02914]
rpmI (PVE73_18970): 50S ribosomal protein L35 [K02916]
ykgO (PVE73_02810): type B 50S ribosomal protein L36 [K02919]
rrf (PVE73_06780): 5S ribosomal RNA [K01985]
